A KEGG organism pathway
Organism: Novosphingobium resinovorum (Prokaryotes > Bacteria > Alphaproteobacteria > Novosphingobium)
Derived from the reference map by orthology, which does not show that the pathway is active here.

Reactions:
* UDP-N-acetyl-alpha-D-glucosamine => UDP-N-acetyl-3-(1-carboxyvinyl)-D-glucosamine. Phosphoenolpyruvate + UDP-N-acetyl-alpha-D-glucosamine <=> UDP-N-acetyl-3-(1-carboxyvinyl)-D-glucosamine + Orthophosphate (R00660, EC 2.5.1.7). Catalysed by UDP-N-acetylglucosamine 1-carboxyvinyltransferase: BES08_13485.
* UDP-N-acetyl-3-(1-carboxyvinyl)-D-glucosamine => UDP-N-acetylmuramate. UDP-N-acetylmuramate + NAD+ <=> UDP-N-acetyl-3-(1-carboxyvinyl)-D-glucosamine + NADH + H+ (R03191, EC 1.3.1.98). Catalysed by UDP-N-acetylmuramate dehydrogenase: BES08_09735, BES08_11915.
* UDP-N-acetylmuramate => UDP-N-acetylmuramoyl-L-alanine. ATP + UDP-N-acetylmuramate + L-Alanine <=> ADP + Orthophosphate + UDP-N-acetylmuramoyl-L-alanine (R03193, EC 6.3.2.8). Catalysed by UDP-N-acetylmuramate--alanine ligase: BES08_01845, BES08_09740.
* UDP-N-acetylmuramoyl-L-alanine => UDP-N-acetylmuramoyl-L-alanyl-D-glutamate. ATP + UDP-N-acetylmuramoyl-L-alanine + D-Glutamate <=> ADP + Orthophosphate + UDP-N-acetylmuramoyl-L-alanyl-D-glutamate (R02783, EC 6.3.2.9). Catalysed by UDP-N-acetylmuramoylalanine--D-glutamate ligase: BES08_09755.
* UDP-N-acetylmuramoyl-L-alanyl-gamma-D-glutamyl-L-lysine + D-Alanyl-D-alanine => UDPMurNAc(oyl-L-Ala-D-gamma-Glu-L-Lys-D-Ala-D-Ala). ATP + UDP-N-acetylmuramoyl-L-alanyl-gamma-D-glutamyl-L-lysine + D-Alanyl-D-alanine <=> ADP + Orthophosphate + UDPMurNAc(oyl-L-Ala-D-gamma-Glu-L-Lys-D-Ala-D-Ala) (R04573, EC 6.3.2.10). Catalysed by UDP-N-acetylmuramoyl-tripeptide--D-alanyl-D-alanine ligase: BES08_09765.
* UDPMurNAc(oyl-L-Ala-D-gamma-Glu-L-Lys-D-Ala-D-Ala) + di-trans,poly-cis-Undecaprenyl phosphate => MurAc(oyl-L-Ala-D-gamma-Glu-L-Lys-D-Ala-D-Ala)-diphospho-undecaprenol. UDPMurNAc(oyl-L-Ala-D-gamma-Glu-L-Lys-D-Ala-D-Ala) + di-trans,poly-cis-Undecaprenyl phosphate <=> UMP + MurAc(oyl-L-Ala-D-gamma-Glu-L-Lys-D-Ala-D-Ala)-diphospho-undecaprenol (R05629, EC 2.7.8.13). Catalysed by phospho-N-acetylmuramoyl-pentapeptide-transferase: BES08_09760.
* MurAc(oyl-L-Ala-D-gamma-Glu-L-Lys-D-Ala-D-Ala)-diphospho-undecaprenol => Undecaprenyl-diphospho-N-acetylmuramoyl-(N-acetylglucosamine)-L-alanyl-gamma-D-glutamyl-L-lysyl-D-alanyl-D-alanine. MurAc(oyl-L-Ala-D-gamma-Glu-L-Lys-D-Ala-D-Ala)-diphospho-undecaprenol + UDP-N-acetyl-alpha-D-glucosamine <=> Undecaprenyl-diphospho-N-acetylmuramoyl-(N-acetylglucosamine)-L-alanyl-gamma-D-glutamyl-L-lysyl-D-alanyl-D-alanine + UDP (R05662, EC 2.4.1.227). Catalysed by UDP-N-acetylglucosamine--N-acetylmuramyl-(pentapeptide) pyrophosphoryl-undecaprenol N-acetylglucosamine transferase: BES08_09745.
* UDP-N-acetylmuramoyl-L-alanyl-D-glutamate => UDP-N-acetylmuramoyl-L-alanyl-gamma-D-glutamyl-meso-2,6-diaminopimelate. ATP + UDP-N-acetylmuramoyl-L-alanyl-D-glutamate + meso-2,6-Diaminoheptanedioate <=> ADP + Orthophosphate + UDP-N-acetylmuramoyl-L-alanyl-gamma-D-glutamyl-meso-2,6-diaminopimelate (R02788, EC 6.3.2.13). Catalysed by UDP-N-acetylmuramoyl-L-alanyl-D-glutamate--2,6-diaminopimelate ligase: BES08_09770.
* UDP-N-acetylmuramoyl-L-alanyl-gamma-D-glutamyl-meso-2,6-diaminopimelate + D-Alanyl-D-alanine => UDP-N-acetylmuramoyl-L-alanyl-D-glutamyl-6-carboxy-L-lysyl-D-alanyl-D-alanine. ATP + UDP-N-acetylmuramoyl-L-alanyl-gamma-D-glutamyl-meso-2,6-diaminopimelate + D-Alanyl-D-alanine <=> ADP + Orthophosphate + UDP-N-acetylmuramoyl-L-alanyl-D-glutamyl-6-carboxy-L-lysyl-D-alanyl-D-alanine (R04617, EC 6.3.2.10). Catalysed by UDP-N-acetylmuramoyl-tripeptide--D-alanyl-D-alanine ligase: BES08_09765.
* UDP-N-acetylmuramoyl-L-alanyl-D-glutamyl-6-carboxy-L-lysyl-D-alanyl-D-alanine + di-trans,poly-cis-Undecaprenyl phosphate => Undecaprenyl-diphospho-N-acetylmuramoyl-L-alanyl-D-glutamyl-meso-2,6-diaminopimeloyl-D-alanyl-D-alanine. UDP-N-acetylmuramoyl-L-alanyl-D-glutamyl-6-carboxy-L-lysyl-D-alanyl-D-alanine + di-trans,poly-cis-Undecaprenyl phosphate <=> UMP + Undecaprenyl-diphospho-N-acetylmuramoyl-L-alanyl-D-glutamyl-meso-2,6-diaminopimeloyl-D-alanyl-D-alanine (R05630, EC 2.7.8.13). Catalysed by phospho-N-acetylmuramoyl-pentapeptide-transferase: BES08_09760.
* Undecaprenyl-diphospho-N-acetylmuramoyl-L-alanyl-D-glutamyl-meso-2,6-diaminopimeloyl-D-alanyl-D-alanine => Undecaprenyl-diphospho-N-acetylmuramoyl-(N-acetylglucosamine)-L-alanyl-D-glutamyl-meso-2,6-diaminopimeloyl-D-alanyl-D-alanine. Undecaprenyl-diphospho-N-acetylmuramoyl-L-alanyl-D-glutamyl-meso-2,6-diaminopimeloyl-D-alanyl-D-alanine + UDP-N-acetyl-alpha-D-glucosamine <=> Undecaprenyl-diphospho-N-acetylmuramoyl-(N-acetylglucosamine)-L-alanyl-D-glutamyl-meso-2,6-diaminopimeloyl-D-alanyl-D-alanine + UDP (R05032, EC 2.4.1.227). Catalysed by UDP-N-acetylglucosamine--N-acetylmuramyl-(pentapeptide) pyrophosphoryl-undecaprenol N-acetylglucosamine transferase: BES08_09745.
* UDP-N-acetyl-3-(1-carboxyvinyl)-D-glucosamine => UDP-N-acetylmuramate. UDP-N-acetylmuramate + NADP+ <=> UDP-N-acetyl-3-(1-carboxyvinyl)-D-glucosamine + NADPH + H+ (R03192, EC 1.3.1.98). Catalysed by UDP-N-acetylmuramate dehydrogenase: BES08_09735, BES08_11915.
* D-Alanine <=> D-Alanyl-D-alanine. ATP + 2 D-Alanine <=> ADP + Orthophosphate + D-Alanyl-D-alanine (R01150, EC 6.3.2.4). Catalysed by D-alanine-D-alanine ligase: BES08_09725, BES08_08145.
* trans,trans-Farnesyl diphosphate => di-trans,poly-cis-Undecaprenyl diphosphate. trans,trans-Farnesyl diphosphate + 8 Isopentenyl diphosphate <=> di-trans,poly-cis-Undecaprenyl diphosphate + 8 Diphosphate (R06447, EC 2.5.1.31). Catalysed by undecaprenyl diphosphate synthase: BES08_01235.
* di-trans,poly-cis-Undecaprenyl diphosphate => di-trans,poly-cis-Undecaprenyl phosphate. di-trans,poly-cis-Undecaprenyl diphosphate + H2O <=> di-trans,poly-cis-Undecaprenyl phosphate + Orthophosphate (R05627, EC 3.6.1.27). Catalysed by undecaprenyl-diphosphatase: BES08_10230; undecaprenyl-diphosphatase: BES08_07785.

Other genes on the map:
* BES08_08540: monofunctional biosynthetic peptidoglycan transglycosylase [K03814; EC 2.4.99.28]
* BES08_22530: penicillin-binding protein [K05366; EC 2.4.99.28, 3.4.16.4]
* BES08_05055: penicillin-binding protein [K05366; EC 2.4.99.28, 3.4.16.4]
* BES08_10130: penicillin-binding protein [K05366; EC 2.4.99.28, 3.4.16.4]
* BES08_03650: penicillin-binding protein 2 [K05515; EC 3.4.16.4]
* BES08_09775: peptidoglycan glycosyltransferase [K03587; EC 3.4.16.4]
* BES08_04190: D-alanyl-D-alanine carboxypeptidase [K07258; EC 3.4.16.4]

This pathway is Peptidoglycan biosynthesis - Novosphingobium resinovorum.
KEGG pathway nre00550
Class: Metabolism > Glycan biosynthesis and metabolism

Peptidoglycan is a macromolecule made of long aminosugar strands cross-linked by short peptides. It forms the cell wall in bacteria surrounding the cytoplasmic membrane. The glycan strands are typically comprised of repeating N-acetylglucosamine (GlcNAc) and N-acetylmuramic acid (MurNAc) disaccharides. Each MurNAc is linked to a peptide of three to five amino acid residues. Disaccharide subunits are first assembled on the cytoplasmic side of the bacterial membrane on a polyisoprenoid anchor (lipid I and II). Polymerization of disaccharide subunits by transglycosylases and cross-linking of glycan strands by transpeptidases occur on the other side of the membrane. Bacterial cell wall biosynthesis inhibitors form a major class of antibiotics.
